Inositol phosphate metabolism - Streptomyces viridosporus
KEGG pathway svd00562
Organism: Streptomyces viridosporus (Prokaryotes > Bacteria > Actinomycetota > Streptomyces)
Genes are placed on KEGG's reference pathway by orthology. The organism may not use every step.
Class: Metabolism > Carbohydrate metabolism

[Reactions]
1D-myo-Inositol 3-phosphate => myo-Inositol. 1D-myo-Inositol 3-phosphate + H2O <=> myo-Inositol + Orthophosphate (R01187, EC 3.1.3.25). Catalysed by myo-inositol-1(or 4)-monophosphatase: CP969_28210.
Inositol 1-phosphate => myo-Inositol. Inositol 1-phosphate + H2O <=> myo-Inositol + Orthophosphate (R01185, EC 3.1.3.25). Catalysed by myo-inositol-1(or 4)-monophosphatase: CP969_28210.
myo-Inositol <=> 2,4,6/3,5-Pentahydroxycyclohexanone. myo-Inositol + NAD+ <=> 2,4,6/3,5-Pentahydroxycyclohexanone + NADH + H+ (R01183, EC 1.1.1.18). Catalysed by myo-inositol 2-dehydrogenase / D-chiro-inositol 1-dehydrogenase: CP969_30520, CP969_32630, CP969_32635.
2,4,6/3,5-Pentahydroxycyclohexanone <=> 3D-3,5/4-Trihydroxycyclohexane-1,2-dione. 2,4,6/3,5-Pentahydroxycyclohexanone <=> 3D-3,5/4-Trihydroxycyclohexane-1,2-dione + H2O (R02782, EC 4.2.1.44). Catalysed by inosose dehydratase: CP969_32625.
3D-3,5/4-Trihydroxycyclohexane-1,2-dione => 5-Deoxy-D-glucuronate. 3D-3,5/4-Trihydroxycyclohexane-1,2-dione + H2O <=> 5-Deoxy-D-glucuronate (R08603, EC 3.7.1.22). Catalysed by 3D-(3,5/4)-trihydroxycyclohexane-1,2-dione acylhydrolase (decyclizing): iolD (CP969_32590).
5-Deoxy-D-glucuronate <=> 2-Deoxy-5-keto-D-gluconic acid (R08503, EC 5.3.1.30). Catalysed by 5-deoxy-glucuronate isomerase: iolB (CP969_32595).
2-Deoxy-5-keto-D-gluconic acid => 2-Deoxy-5-keto-D-gluconic acid 6-phosphate. 2-Deoxy-5-keto-D-gluconic acid + ATP <=> 2-Deoxy-5-keto-D-gluconic acid 6-phosphate + ADP (R05661, EC 2.7.1.92). Catalysed by 5-dehydro-2-deoxygluconokinase: iolC (CP969_32605).
3-Oxopropanoate => Acetyl-CoA. 3-Oxopropanoate + CoA + NAD+ <=> Acetyl-CoA + CO2 + NADH + H+ (R00705, EC 1.2.1.18, 1.2.1.27). Catalysed by malonate-semialdehyde dehydrogenase (acetylating) / methylmalonate-semialdehyde dehydrogenase: mmsA (CP969_14810).
3-Oxopropanoate => Acetyl-CoA. 3-Oxopropanoate + CoA + NADP+ <=> Acetyl-CoA + CO2 + NADPH + H+ (R00706, EC 1.2.1.18). Catalysed by malonate-semialdehyde dehydrogenase (acetylating) / methylmalonate-semialdehyde dehydrogenase: mmsA.
Glycerone phosphate => D-Glyceraldehyde 3-phosphate. D-Glyceraldehyde 3-phosphate <=> Glycerone phosphate (R01015, EC 5.3.1.1). Catalysed by triosephosphate isomerase (TIM): CP969_10800.
myo-Inositol 4-phosphate => myo-Inositol. myo-Inositol 4-phosphate + H2O <=> myo-Inositol + Orthophosphate (R01186, EC 3.1.3.25). Catalysed by myo-inositol-1(or 4)-monophosphatase: CP969_28210.
D-Glucose 6-phosphate <=> 1D-myo-Inositol 3-phosphate (R07324, EC 5.5.1.4). Catalysed by myo-inositol-1-phosphate synthase: CP969_31475, CP969_19810.
1D-chiro-Inositol <=> 1-Keto-D-chiro-inositol. 1D-chiro-Inositol + NAD+ <=> 1-Keto-D-chiro-inositol + NADH + H+ (R09951, EC 1.1.1.369). Catalysed by myo-inositol 2-dehydrogenase / D-chiro-inositol 1-dehydrogenase: CP969_30520, CP969_32630, CP969_32635.
